Histidine biosynthesis in Lapidilactobacillus dextrinicus LH506

Genome GCF_008831385.1 (Bacilli); 1 of 11 orthologous groups present.

- PrsA, Phosphoribosylpyrophosphate synthetase (COG0462; EC 2.7.6.1): LH506_RS00155 (WP_057756370.1, 326 aa), LH506_RS02675 (WP_057753527.1, 324 aa)
Not found in this genome: HisG (COG0040), HisI2 (COG0140), HisI1 (COG0139), HisA (COG0106), HisF (COG0107), HisH (COG0118), HisB2 (COG0131), HisB1/GmhB (COG0241), HIS2 (COG1387), HisD (COG0141)
